Organism: Rubinisphaera brasiliensis DSM 5305, genome GCF_000165715.2 (Planctomycetota); 6 of 46 orthologous groups of one pathway present.

- Cas3, CRISPR-Cas type I system-associated endonuclease/helicase Cas3 (COG1203): PLABR_RS19430 (WP_013630169.1, 769 aa)
- Cas2, CRISPR/Cas system-associated endoribonuclease Cas2 (COG1343): PLABR_RS19395 (WP_013630162.1, 96 aa)
- Cas4, CRISPR/Cas system-associated exonuclease Cas4, RecB family (COG1468): PLABR_RS19410 (WP_041398527.1, 229 aa)
- Cas1, CRISPR-Cas system-associated integrase Cas1 (COG1518): PLABR_RS19400 (WP_013630163.1, 344 aa)
- Cas7, CRISPR-Cas system type I effector complex subunit Cas7,  RAMP superfamily (COG3649): PLABR_RS19415 (WP_013630166.1, 295 aa)
- Cas8c, CRISPR-Cas system type I-C effector complex large subunit Cas8c (COG5941): PLABR_RS19420 (WP_013630167.1, 588 aa)
Not found in this genome: Csm5 (COG1332), Cmr4 (COG1336), Csm3 (COG1337), Cas10 (COG1353), Cmr1 (COG1367), Csm2 (COG1421), Csx1 (COG1517), Csm4 (COG1567), Cas6 (COG1583), Cmr6 (COG1604), Cas5 (COG1688), Cmr3 (COG1769), Cas7 (COG1857), Cas3 (COG2254), Cmr5 (COG3337), Csa3 (COG3415), Cas9 (COG3513), Csm6 (COG4006), Cas4 (COG4343), Cas6a (COG5551), Cas10d (COG5930), Cas12a (COG5931), Cas3f (COG5932), Cas5f (COG5933), Cas6e (COG5934), Cas6f (COG5935), Cas7f (COG5936), Cas8a4 (COG5937), Cas8b1 (COG5938), Cas8b2 (COG5939), Cas8b3 (COG5940), Cas8e (COG5942), Cas8f (COG5943), Cas8g1 (COG5944), Csb1gr7 (COG5945), Csb5gr5 (COG5946), Csc1gr5 (COG5947), Csc2gr7 (COG5948), Cse2gr11 (COG5949), Csx10gr5 (COG5950)

Pathway or system: CRISPR-Cas system.
